A KEGG organism pathway
Organism: Treponema putidum (Prokaryotes > Bacteria > Spirochaetota > Treponema)
Genes are placed on KEGG's reference pathway by orthology. The organism may not use every step.

[Reactions]
UDP-glucose => UDP-glucuronate. UDP-glucose + H2O + 2 NAD+ <=> UDP-glucuronate + 2 NADH + 2 H+ (R00286, EC 1.1.1.22). Catalysed by UDPglucose 6-dehydrogenase: JO40_09845.
D-Glucuronolactone <=> D-Glucarate. D-Glucuronolactone + NAD+ + 2 H2O <=> D-Glucarate + NADH + H+ (R02957, EC 1.2.1.3). Catalysed by aldehyde dehydrogenase (NAD+): JO40_00990.
2,5-Dioxopentanoate <=> 2-Oxoglutarate. 2,5-Dioxopentanoate + NADP+ + H2O <=> 2-Oxoglutarate + NADPH + H+ (R00264, EC 1.2.1.3). Catalysed by aldehyde dehydrogenase (NAD+): JO40_00990.

The pathway described above: Ascorbate and aldarate metabolism - Treponema putidum
KEGG pathway tpk00053
Class: Metabolism > Carbohydrate metabolism
